One subsystem of 2219225.11 (emmamglass/ProbioticsAndWomensHealth), a genome-scale metabolic model of Pseudomonas asiatica: 9 reactions and 25 genes.
The model file names no subsystems; reactions are grouped by the subsystem or pathway that their identifiers have in BiGG, VMH, KEGG or MetaCyc, so a group may be only a fragment of its pathway.
The model names genes by KEGG entries, such as blep:AL038_03755. These are probably homologs, not this organism's own genes.

- Ethyne + H2O + ATP + H+ + Reducedferredoxin <=> Ethylene + ADP + Phosphate + Oxidizedferredoxin in the cytosol. Reduced Ferredoxin:Acetylene Oxidoreductase (Atp-Hydrolysing) (EC 1.18.6.1), encoded by blep:AL038_03755 or dsy:DSY0362 or mka:MK1416 or capr:EQM14_11955.
- H2O + NAD + Formaldehyde <=> NADH + Formate + 2 H+ in the cytosol. Formaldehyde dehydrogenase (EC 1.2.1.46), encoded by ppuh:B479_02095.
- cis-1,3-Dichloropropene + H2O <=> H+ + Cl- + cis-3-Chloro-2-propene-1-ol in the cytosol. cis-1,3-Dichloropropene chlorohydrolase (EC 3.8.1.5), encoded by hme:HFX_2390 or dia:Dtpsy_1592.
- Dutch liquid + H2O <=> 2-Chloroethanol + H+ + Cl- in the cytosol. 1,2-Dichloroethane halidohydrolase (EC 3.8.1.5), encoded by hme:HFX_2390 or dia:Dtpsy_1592.
- trans-1,3-Dichloropropene + H2O <=> trans-3-Chloro-2-propene-1-ol + H+ + Cl- in the cytosol. trans-1,3-Dichloropropene chlorohydrolase (EC 3.8.1.5), encoded by hme:HFX_2390 or dia:Dtpsy_1592.
- 2-Chloroethanol + Pyrroloquinoline-quinone => 2-Chloroethanal + PQQH2 in the cytosol. 2-Chloroethanol:Cytochrome C Oxidoreductase (EC 1.1.2.8), encoded by dge:Dgeo_1149 or ppt:PPS_2221 or ppud:DW66_2483.
- 2-Chloroethanal + H2O + NAD <=> Chloroacetic acid + NADH + 2 H+ in the cytosol. Chloroacetaldehyde:NAD+ oxidoreductase (EC 1.2.1.-, 1.2.1.3), encoded by ppuh:B479_15820 or cnc:CNE_BB1p05400 or ppu:PP_5258 or bxe:Bxe_A0172.
- cis-3-Chloro-2-propene-1-ol + NAD <=> NADH + H+ + cis-3-Chloroallyl aldehyde in the cytosol. cis-3-Chloro-2-propene-1-ol:NAD+ oxidoreductase (EC 1.1.1.1), encoded by ppuh:B479_13860 or bxe:Bxe_C1266 or bul:BW21_1944 or carg:RSJ17_17045 or rpe:RPE_2019 or ppt:PPS_1210 or reh:H16_B1699 or ppuh:B479_16535 or ppt:PPS_2229 or rpha:AMC79_PA00205 or bpt:Bpet3517.
- cis-3-Chloroallyl aldehyde + H2O => cis-3-Chloroacrylic acid + 3 H+ in the cytosol. rxn06890 (EC 1.2.1.3), encoded by ppuh:B479_15820 or cnc:CNE_BB1p05400 or ppu:PP_5258 or bxe:Bxe_A0172.

Subsystem: Chloroalkane and chloroalkene degradation